AGORA2 Dorea longicatena ERR1022428: Glyoxylate and dicarboxylate metabolism
Organism: Dorea longicatena ERR1022428
7 reactions and 11 genes.

1. Formate Dehydrogenase, EC 1.2.1.2
   Formate + Nicotinamide adenine dinucleotide => Carbon dioxide + Nicotinamide adenine dinucleotide - reduced  (cytosol)
   Genes: ERR1022428.contigs.RAST.CDS.2190

2. Glyoxylate Oxidase
   glyoxylate + Water + Nicotinamide adenine dinucleotide => 2 proton + Nicotinamide adenine dinucleotide - reduced + oxalate(2-)  (cytosol)
   Genes: ERR1022428.contigs.RAST.CDS.842

3. lacaldehyde reductase (S-propane-1,2-diol forming), EC 1.1.1.77
   proton + (S)-lactaldehyde + Nicotinamide adenine dinucleotide - reduced <=> (S)-propane-1,2-diol + Nicotinamide adenine dinucleotide  (cytosol)
   Genes: ERR1022428.contigs.RAST.CDS.3048

4. Phosphoglycolate Phosphatase, EC 3.1.3.18
   2-phosphonatoglycolate(3-) + Water => glycolate + hydrogenphosphate  (cytosol)
   Genes: ERR1022428.contigs.RAST.CDS.3124 or ERR1022428.contigs.RAST.CDS.526

5. L(+)-tartrate dehydratase, EC 4.2.1.32
   L-tartrate => Water + Oxaloacetate  (cytosol)
   Genes: (ERR1022428.contigs.RAST.CDS.832 or ERR1022428.contigs.RAST.CDS.2215) or (ERR1022428.contigs.RAST.CDS.831 or ERR1022428.contigs.RAST.CDS.2214)

6. tartronate semialdehyde reductase irreversible
   2-Hydroxy-3-oxopropanoate + proton + Nicotinamide adenine dinucleotide - reduced => D-glycerate + Nicotinamide adenine dinucleotide  (cytosol)
   Genes: ERR1022428.contigs.RAST.CDS.2657 or ERR1022428.contigs.RAST.CDS.2200

7. tartronate semialdehyde reductase, NADP, EC 1.1.1.60
   2-Hydroxy-3-oxopropanoate + proton + Nicotinamide adenine dinucleotide phosphate - reduced <=> D-glycerate + Nicotinamide adenine dinucleotide phosphate  (cytosol)
   Genes: ERR1022428.contigs.RAST.CDS.2200 or ERR1022428.contigs.RAST.CDS.2657

Genes: ERR1022428.contigs.RAST.CDS.2190, ERR1022428.contigs.RAST.CDS.842, ERR1022428.contigs.RAST.CDS.3048, ERR1022428.contigs.RAST.CDS.3124, ERR1022428.contigs.RAST.CDS.526, ERR1022428.contigs.RAST.CDS.832, ERR1022428.contigs.RAST.CDS.2215, ERR1022428.contigs.RAST.CDS.831, ERR1022428.contigs.RAST.CDS.2214, ERR1022428.contigs.RAST.CDS.2657, ERR1022428.contigs.RAST.CDS.2200